Organism: Corynebacterium lipophiloflavum DSM 44291. Proteins placed by automatic annotation (unreviewed entries).

Sub-pathway: N-formimidoyl-L-glutamate from L-histidine
Step 1 of 3: histidine ammonia-lyase (EC 4.3.1.3). Genes: hutH (HMPREF0298_0041, C0XNM1)
  L-histidine = trans-urocanate + NH4(+) [RHEA:21232]
Step 2 of 3: urocanate hydratase (EC 4.2.1.49). Genes: hutU (HMPREF0298_0040, C0XNM0)
  4-imidazolone-5-propanoate = trans-urocanate + H2O [RHEA:13101]

Sub-pathway: L-glutamate from N-formimidoyl-L-glutamate (hydrolase route)
Step 1 of 1: formimidoylglutamase (EC 3.5.3.8). Genes: hutG (HMPREF0298_0044, C0XNM4)
  N-formimidoyl-L-glutamate + H2O = formamide + L-glutamate [RHEA:22492]

Pathway: L-histidine degradation into L-glutamate (amino-acid degradation) in Corynebacterium lipophiloflavum DSM 44291.
